MapMan bin: Protein biosynthesis > ribosome biogenesis > rRNA maturation > rRNA methylation > RsmD-type rRNA methyltransferase
Species: Solanum tuberosum
Database: MapMan bin assignment (Mercator4 v7, UniTato)
Identifier: 17.1.1.10.8
Parent bin: Protein biosynthesis > ribosome biogenesis > rRNA maturation > rRNA methylation

Genes assigned to this bin (1):
- Soltu.DM.02G010040
